Pathway: Glutathione metabolism - Anabaena sp. WA102
KEGG pathway awa00480
Organism: Anabaena sp. WA102 (Prokaryotes > Bacteria > Cyanobacteriota > Anabaena)
Genes are placed on KEGG's reference pathway by orthology. The organism may not use every step.
Class: Metabolism > Metabolism of other amino acids

Reactions
* gamma-L-Glutamyl-L-cysteine => Glutathione. ATP + gamma-L-Glutamyl-L-cysteine + Glycine <=> ADP + Orthophosphate + Glutathione (R00497, EC 6.3.2.3). Catalysed by glutathione synthase: AA650_21760.
* 5-Oxoproline => L-Glutamate. ATP + 5-Oxoproline + 2 H2O <=> ADP + Orthophosphate + L-Glutamate (R00251, EC 3.5.2.9). Catalysed by 5-oxoprolinase (ATP-hydrolysing): AA650_00280.
* NADPH + Glutathione disulfide => NADP+ + Glutathione. 2 Glutathione + NADP+ <=> Glutathione disulfide + NADPH + H+ (R00115, EC 1.8.1.7). Catalysed by glutathione reductase (NADPH): AA650_11930.
* Cys-Gly => Glycine + L-Cysteine. Cys-Gly + H2O <=> L-Cysteine + Glycine (R00899, EC 3.4.11.1, 3.4.11.2). Catalysed by leucyl aminopeptidase: AA650_07525; aminopeptidase N: AA650_14905.
* RX + Glutathione => R-S-Glutathione. RX + Glutathione <=> Halide + R-S-Glutathione (R03522, EC 2.5.1.18). Catalysed by glutathione S-transferase: AA650_06360, AA650_22825, AA650_18830, AA650_19005, AA650_19520, AA650_22200, AA650_18715.
* R-S-Cysteinylglycine => S-Substituted L-cysteine + Glycine. R-S-Cysteinylglycine + H2O <=> S-Substituted L-cysteine + Glycine (R04951, EC 3.4.11.1, 3.4.11.2). Catalysed by leucyl aminopeptidase: AA650_07525; aminopeptidase N: AA650_14905.
* NADP+ => NADPH. Isocitrate + NADP+ <=> 2-Oxoglutarate + CO2 + NADPH + H+ (R00267, EC 1.1.1.42). Catalysed by isocitrate dehydrogenase: AA650_13435.
* NADP+ => NADPH. 6-Phospho-D-gluconate + NADP+ <=> D-Ribulose 5-phosphate + CO2 + NADPH + H+ (R01528, EC 1.1.1.44). Catalysed by 6-phosphogluconate dehydrogenase: AA650_20820.
* NADP+ => NADPH. beta-D-Glucose 6-phosphate + NADP+ <=> D-Glucono-1,5-lactone 6-phosphate + NADPH + H+ (R02736, EC 1.1.1.363, 1.1.1.49). Catalysed by glucose-6-phosphate 1-dehydrogenase: AA650_05480.
